Vitamins and Cofactor Biosynthesis in Aquamicrobium defluvii W13Z1
Subsystem of EMBL GEMs Aquamicrobium defluvii W13Z1, a genome-scale metabolic model of Aquamicrobium defluvii W13Z1. It holds 5 reactions and 5 genes.
The model file names no subsystems; reactions are grouped by the subsystem or pathway that their identifiers have in BiGG, VMH, KEGG or MetaCyc, so a group may be only a fragment of its pathway.

reaction | equation | compartment | EC | gene rule | PMID
Acyl Carrier Protein Synthase | CoA + H2O -> 2 H+ + Pantetheine 4'-phosphate + Adenosine 3',5'-bisphosphate | cytosol | 3.6.1.- | WP_035028513.1 | -
5,10-methylenetetrahydrofolate reductase (FADH2) | FADH2 + H+ + 5,10-Methylenetetrahydrofolate -> 5-Methyltetrahydrofolate + FAD | cytosol | 1.7.99.5 | WP_035023789.1 | -
Phosphopantothenate-cysteine ligase | D-4'-Phosphopantothenate + CTP + L-Cysteine -> N-((R)-4-Phosphopantothenoyl)-L-cysteine + CDP + H+ + Phosphate | cytosol | 6.3.2.5 | WP_035024638.1 | -
Oxygen Independent coproporphyrinogen-III oxidase | 2 S-Adenosyl-L-methionine + Coproporphyrinogen III + 2 NADPH + 2 Ferredoxin (oxidized form 4:2) -> 2 CO2 + 2 5'-Deoxyadenosine + 2 H+ + 2 L-Methionine + 2 NADP+ + Protoporphyrinogen IX + 2 Ferredoxin (reduced form 4:2) | cytosol | - | WP_035030926.1 | -
2C-methyl-D-erythritol 2,4 cyclodiphosphate dehydratase | 2-C-methyl-D-erythritol 2,4-cyclodiphosphate + H+ + Ferredoxin (reduced form 4:2) -> 1-hydroxy-2-methyl-2-(E)-butenyl 4-diphosphate + H2O + Ferredoxin (oxidized form 4:2) | cytosol | - | WP_035021977.1 | -